RNA biosynthesis > RNA polymerase II-dependent transcription > RNA polymerase-II phosphorylation/dephosphorylation > CTDK-I protein kinase complex > T-class cyclin regulatory component
Brachypodium distachyon, MapMan bin assignment (PLAZA 5.0)

Identifier: 15.3.2.1.2
Parent bin: RNA biosynthesis > RNA polymerase II-dependent transcription > RNA polymerase-II phosphorylation/dephosphorylation > CTDK-I protein kinase complex

Genes assigned to this bin (2):
- LOC100845488 (cyclin-T1-4)
- LOC100829376 (cyclin-T1-3)
